Pyruvate fermentation to lactate in Lentilactobacillus farraginis DSM 18382 = JCM 14108

Class: Fermentation. Proteins placed by automatic annotation (unreviewed entries).

Sub-pathway: (S)-lactate from pyruvate
Step 1 of 1: L-lactate dehydrogenase (EC 1.1.1.27). Genes: ldh (FD41_GL000558, X0PAN5), ldh (FD41_GL002509, A0A0R1VW63)
  (S)-lactate + NAD(+) = pyruvate + NADH + H(+) [RHEA:23444]
